C5-Branched dibasic acid metabolism - Arthrobacter sp. PAMC25564
KEGG pathway artp00660
Organism: Arthrobacter sp. PAMC25564 (Prokaryotes > Bacteria > Actinomycetota > Arthrobacter)
Genes are placed on KEGG's reference pathway by orthology. The organism may not use every step.
Class: Metabolism > Carbohydrate metabolism

[Isoleucine biosynthesis, pyruvate => 2-oxobutanoate (module M00535, partly present)]
Step 1: Pyruvate => (R)-2-Methylmalate. Reaction R07399. No gene is listed for this step.
Step 2: (R)-2-Methylmalate <=> 2-Methylmaleate. (R)-2-Methylmalate <=> 2-Methylmaleate + H2O (R03896, EC 4.2.1.35). Catalysed by 3-isopropylmalate/(R)-2-methylmalate dehydratase large subunit: leuC (E5206_09960); 3-isopropylmalate/(R)-2-methylmalate dehydratase small subunit: leuD (E5206_09965).
Step 3: 2-Methylmaleate <=> D-erythro-3-Methylmalate. 2-Methylmaleate + H2O <=> D-erythro-3-Methylmalate (R03898, EC 4.2.1.35). Catalysed by 3-isopropylmalate/(R)-2-methylmalate dehydratase large subunit: leuC; 3-isopropylmalate/(R)-2-methylmalate dehydratase small subunit: leuD.
Step 4: D-erythro-3-Methylmalate <=> 2-Oxobutanoate. 2-Oxobutanoate + CO2 + NADH + H+ <=> D-erythro-3-Methylmalate + NAD+ (R00994, EC 1.1.1.85). Catalysed by 3-isopropylmalate dehydrogenase: E5206_09675.

[Further reactions]
  Pyruvate => Parapyruvate. Parapyruvate <=> 2 Pyruvate (R00008, EC 4.1.3.17). Catalysed by 4-hydroxy-4-methyl-2-oxoglutarate aldolase: ligK (E5206_14125).
  Pyruvate => (S)-2-Acetolactate. (S)-2-Acetolactate + CO2 <=> 2 Pyruvate (R00226, EC 2.2.1.6). Catalysed by acetolactate synthase I/II/III large subunit: E5206_09630, E5206_18505; acetolactate synthase I/III small subunit: ilvN (E5206_09635).
  Itaconate <=> Itaconyl-CoA. ATP + Itaconate + CoA <=> ADP + Orthophosphate + Itaconyl-CoA (R02404, EC 6.2.1.5). Catalysed by succinyl-CoA synthetase alpha subunit: sucD (E5206_18670); succinyl-CoA synthetase beta subunit: sucC (E5206_18675).
  Itaconyl-CoA <=> Itaconate. Succinyl-CoA + Itaconate <=> Succinate + Itaconyl-CoA (R02407, EC 2.8.3.-). Catalysed by itaconate CoA-transferase: E5206_12370.
  (3S)-Citramalyl-CoA <=> Itaconyl-CoA. (3S)-Citramalyl-CoA <=> Itaconyl-CoA + H2O (R02491, EC 4.2.1.56). Catalysed by itaconyl-CoA hydratase: E5206_12360.
  (S)-2-Methylmalate <=> (3S)-Citramalyl-CoA. Succinyl-CoA + (S)-2-Methylmalate <=> Succinate + (3S)-Citramalyl-CoA (R03154, EC 2.8.3.22). Catalysed by itaconate CoA-transferase: E5206_12370.

[Compounds on the reference map, across all species]
Pyruvate; Acetyl-CoA; L-Glutamate; 2-Oxoglutarate; Acetate; Glyoxylate; Propanoyl-CoA; 2-Oxobutanoate; cis-Aconitate; Itaconate; Itaconyl-CoA; 4-Methylene-L-glutamate; (R)-Acetoin; (3S)-Citramalyl-CoA; 4-Methylene-L-glutamine; Mesaconate; 2-Methylmaleate; trans-Aconitate; (R)-2-Methylmalate; (S)-2-Methylmalate; 2-Hydroxyglutarate; Propanoyl phosphate; L-threo-3-Methylaspartate; (S)-2-Acetolactate; L-erythro-3-Methylmalyl-CoA; 2-Methylfumaryl-CoA; L-threo-3-Methylmalate; Methyloxaloacetate; D-threo-3-Methylmalate; D-erythro-3-Methylmalate; Parapyruvate; 4-Hydroxy-4-methylglutamate; 4-Methylene-2-oxoglutarate; 4-Methyl-L-glutamate; 2-Hydroxyparaconate

[Related pathways]
  Glycolysis / Gluconeogenesis; Citrate cycle (TCA cycle); Alanine, aspartate and glutamate metabolism; Valine, leucine and isoleucine biosynthesis; Pyruvate metabolism; Propanoate metabolism; Nicotinate and nicotinamide metabolism
